Biotin biosynthesis in Paenibacillus psychroresistens

Class: Cofactor biosynthesis. Proteins placed by automatic annotation (unreviewed entries).

Sub-pathway: 7,8-diaminononanoate from 8-amino-7-oxononanoate (SAM route)
Step 1 of 1: adenosylmethionine--8-amino-7-oxononanoate transaminase (EC 2.6.1.62). Genes: bioA (EHS13_28840, A0A6B8RS14)
  (8S)-8-amino-7-oxononanoate + S-adenosyl-L-methionine = S-adenosyl-4-methylsulfanyl-2-oxobutanoate + (7R,8S)-7,8-diammoniononanoate [RHEA:16861]

Sub-pathway: biotin from 7,8-diaminononanoate
Step 1 of 2: dethiobiotin synthase (EC 6.3.3.3). Genes: bioD (EHS13_28670, A0A6B8RQC2)
  (7R,8S)-7,8-diammoniononanoate + CO2 + ATP = (4R,5S)-dethiobiotin + ADP + phosphate + 3 H(+) [RHEA:15805]
  (7R,8S)-8-amino-7-(carboxyamino)nonanoate + ATP = (4R,5S)-dethiobiotin + ADP + phosphate + H(+) [RHEA:63684]
Step 2 of 2: biotin synthase (EC 2.8.1.6). Genes: bioB (EHS13_28665, A0A6B8RRH6)
  (4R,5S)-dethiobiotin + (sulfur carrier)-SH + 2 reduced [2Fe-2S]-[ferredoxin] + 2 S-adenosyl-L-methionine = (sulfur carrier)-H + biotin + 2 5'-deoxyadenosine + 2 L-methionine + 2 oxidized [2Fe-2S]-[ferredoxin] [RHEA:22060]

Not placed at a step:
Member: malonyl-[acyl-carrier protein] O-methyltransferase (EC 2.1.1.197). Genes: bioC (EHS13_28650, A0A6B8RTC4)
  malonyl-[ACP] + S-adenosyl-L-methionine = malonyl-[ACP] methyl ester + S-adenosyl-L-homocysteine [RHEA:17105]
Member: 8-amino-7-oxononanoate synthase (EC 2.3.1.47). Genes: bioF (EHS13_28660, A0A6B8RTQ7)
  6-carboxyhexanoyl-[ACP] + L-alanine + H(+) = (8S)-8-amino-7-oxononanoate + holo-[ACP] + CO2 [RHEA:42288]
